7,8-dihydroneopterin triphosphate biosynthesis in Pseudozyma hubeiensis SY62

Class: Cofactor biosynthesis. Proteins placed by automatic annotation (unreviewed entries).

Other members. Genes: PHSY_000331 (R9P3W5)
